D-alanine biosynthesis in Hydrocarboniphaga daqingensis

Class: Amino-acid biosynthesis. Proteins placed by automatic annotation (unreviewed entries).

Sub-pathway: D-alanine from L-alanine
Step 1 of 1: alanine racemase (EC 5.1.1.1). Genes: SAMN04488068_2489 (A0A1M5Q480)
  L-alanine = D-alanine [RHEA:20249]
